EMBL GEMs Actinomadura chibensis NBRC 106107: Transport, Outer Membrane Porin
Organism: Actinomadura chibensis NBRC 106107
93 reactions and 3 genes.
The model file names no subsystems; reactions are grouped by the subsystem or pathway that their identifiers have in BiGG, VMH, KEGG or MetaCyc, so a group may be only a fragment of its pathway.

- 2',3'-Cyclic AMP [extracellular space] <=> 2',3'-Cyclic AMP [periplasm]. 23cAMP transport via diffusion (extracellular to periplasm), no gene assigned.
- 2',3'-Cyclic CMP [extracellular space] <=> 2',3'-Cyclic CMP [periplasm]. 23cCMP transport via diffusion (extracellular to periplasm), no gene assigned.
- 2',3'-Cyclic GMP [extracellular space] <=> 2',3'-Cyclic GMP [periplasm]. 23cGMP transport via diffusion (extracellular to periplasm), no gene assigned.
- 2',3'-Cyclic UMP [extracellular space] <=> 2',3'-Cyclic UMP [periplasm]. 23cUMP transport via diffusion (extracellular to periplasm), no gene assigned.
- 3 Hydroxyphenylacetic acid [extracellular space] <=> 3 Hydroxyphenylacetic acid [periplasm]. 3 hydroxyphenylacetic acid transport via diffusion extracellular to periplasm, encoded by WP_067885780.1.
- L-alanine-D-glutamate-meso-2,6-diaminoheptanedioate [extracellular space] <=> L-alanine-D-glutamate-meso-2,6-diaminoheptanedioate [periplasm]. LalaDgluMdap (tripeptide) transport via diffusion (extracellular to periplasm), no gene assigned.
- N-Acetylmuramate [extracellular space] => N-Acetylmuramate [periplasm]. N-acetylmuramate transport via diffusion (extracellular to periplasm), no gene assigned.
- Acetate [extracellular space] <=> Acetate [periplasm]. Acetate transport via diffusion (extracellular to periplasm), encoded by WP_083981190.1.
- Adenine [extracellular space] <=> Adenine [periplasm]. Adenine transport via diffusion (extracellular to periplasm), no gene assigned.
- Agmatine [extracellular space] <=> Agmatine [periplasm]. Agmatine transport via diffusion (extracellular to periplasm), no gene assigned.
- 2-Oxoglutarate [extracellular space] <=> 2-Oxoglutarate [periplasm]. Alpha-ketoglutarate transport via diffusion (extracellular to periplasm), no gene assigned.
- L-Alanine [extracellular space] <=> L-Alanine [periplasm]. L-alanine transport via diffusion (extracellular to periplasm), no gene assigned.
- AMP [extracellular space] <=> AMP [periplasm]. AMP transport via diffusion (extracellular to periplasm), no gene assigned.
- N-Acetyl-D-glucosamine(anhydrous)N-Acetylmuramic acid [extracellular space] <=> N-Acetyl-D-glucosamine(anhydrous)N-Acetylmuramic acid [periplasm]. GlcNAc-anhMurNAc transport via diffusion (extracellular to periplasm), no gene assigned.
- Arsenite [extracellular space] <=> Arsenite [periplasm]. Arsenite transport via diffusion (extracellular to periplasm), no gene assigned.
- Beta-Alanine [extracellular space] <=> Beta-Alanine [periplasm]. Beta-alanine transport via diffusion (extracellular to periplasm), no gene assigned.
- Butanesulfonate [extracellular space] <=> Butanesulfonate [periplasm]. Butanesulfonate transport via diffusion (extracellular to periplasm), encoded by WP_083981190.1.
- Butyrate (n-C4:0) [extracellular space] <=> Butyrate (n-C4:0) [periplasm]. Butyrate transport via diffusion (extracellular to periplasm), encoded by WP_083981190.1.
- Calcium [extracellular space] <=> Calcium [periplasm]. Calcium (Ca+2) transport via diffusion (extracellular to periplasm) (EC 3.6.3.8), encoded by WP_083981190.1.
- Cadmium [extracellular space] <=> Cadmium [periplasm]. Cadmium (Cd+2) transport via diffusion (extracellular to periplasm), encoded by WP_083981190.1.
- Cellobiose [extracellular space] <=> Cellobiose [periplasm]. Cellobiose transport transport via diffusion extracellular to periplasm, encoded by WP_067885780.1.
- Cellobiose [periplasm] => Cellobiose [cytosol]. Cellobiose transport via permease, no gene assigned.
- Chloride [extracellular space] <=> Chloride [periplasm]. Chloride (Cl-1) transport via diffusion (extracellular to periplasm), encoded by WP_083981190.1.
- CMP [extracellular space] <=> CMP [periplasm]. CMP transport via diffusion (extracellular to periplasm), no gene assigned.
- CO2 [extracellular space] <=> CO2 [periplasm]. CO2 transport via diffusion (extracellular to periplasm), encoded by WP_083981190.1.
- Co2+ [extracellular space] <=> Co2+ [periplasm]. Cobalt (Co+2) transport via diffusion (extracellular to periplasm), encoded by WP_083981190.1.
- L-Carnitine [extracellular space] <=> L-Carnitine [periplasm]. L-carnitine transport via diffusion (extracellular to periplasm), no gene assigned.
- Cu2+ [extracellular space] <=> Cu2+ [periplasm]. Copper (Cu+2) transport via diffusion (extracellular to periplasm), encoded by WP_083981190.1.
- Cu+ [extracellular space] <=> Cu+ [periplasm]. Copper (Cu+1) transport via diffusion (extracellular to periplasm), encoded by WP_083981190.1.
- DAMP [extracellular space] <=> DAMP [periplasm]. DAMP transport via diffusion (extracellular to periplasm), no gene assigned.
- D Arabinose [extracellular space] <=> D Arabinose [periplasm]. D-arabinose transport via diffusion (extracellular to periplasm), encoded by WP_067885780.1.
- Decanoate (n-C10:0) [extracellular space] <=> Decanoate (n-C10:0) [periplasm]. Decanoate transport via diffusion (extracellular to periplasm), no gene assigned.
- DCMP [extracellular space] <=> DCMP [periplasm]. DCMP transport via diffusion (extracellular to periplasm), no gene assigned.
- DGMP [extracellular space] <=> DGMP [periplasm]. DGMP transport via diffusion (extracellular to periplasm), no gene assigned.
- Deoxyguanosine [extracellular space] <=> Deoxyguanosine [periplasm]. Deoxyguanosine transport via diffusion (extracellular to periplasm), no gene assigned.
- D-Serine [extracellular space] <=> D-Serine [periplasm]. D-serine transport via diffusion (extracellular to periplasm), no gene assigned.
- DTMP [extracellular space] <=> DTMP [periplasm]. DTMP transport via diffusion (extracellular to periplasm), no gene assigned.
- Ethanesulfonate [extracellular space] <=> Ethanesulfonate [periplasm]. Ethanesulfonate transport via diffusion (extracellular to periplasm), encoded by WP_083981190.1.
- Ethanol [extracellular space] <=> Ethanol [periplasm]. Ethanol transport via diffusion (extracellular to periplasm), encoded by WP_083981190.1.
- Fe2+ [extracellular space] <=> Fe2+ [periplasm]. Iron (II) transport via diffusion (extracellular to periplasm), encoded by WP_083981190.1.
- Fe3+ [extracellular space] <=> Fe3+ [periplasm]. Iron (III) transport via diffusion (extracellular to periplasm), encoded by WP_083981190.1.
- Formate [extracellular space] <=> Formate [periplasm]. Formate transport via diffusion (extracellular to periplasm), encoded by WP_083981190.1.
- D-Galacturonate [extracellular space] <=> D-Galacturonate [periplasm]. D-galacturonate transport via diffusion (extracellular to periplasm), encoded by WP_083981190.1.
- D-Glucose [extracellular space] <=> D-Glucose [periplasm]. Glucose transport via diffusion (extracellular to periplasm), no gene assigned.
- D-Glucuronate [extracellular space] <=> D-Glucuronate [periplasm]. D-glucuronat transport via diffusion (extracellular to periplasm), encoded by WP_083981190.1.
- Glycine betaine [extracellular space] <=> Glycine betaine [periplasm]. Glycine betaine transport via diffusion (extracellular to periplasm), no gene assigned.
- Glycerol [extracellular space] <=> Glycerol [periplasm]. Glycerol transport via diffusion (extracellular to periplasm), encoded by WP_083981190.1.
- Glycine [extracellular space] <=> Glycine [periplasm]. Glycine transport via diffusion (extracellular to periplasm), no gene assigned.
- GMP [extracellular space] <=> GMP [periplasm]. GMP transport via diffusion (extracellular to periplasm), no gene assigned.
- Guanosine [extracellular space] <=> Guanosine [periplasm]. Guanosine transport via diffusion (extracellular to periplasm), no gene assigned.
- H2O [extracellular space] <=> H2O [periplasm]. H2O transport via diffusion (extracellular to periplasm), encoded by WP_083981190.1 (can also be spontaneous).
- H2 [extracellular space] <=> H2 [periplasm]. Hydrogen transport via diffusion (extracellular to periplasm), encoded by WP_083981190.1.
- L-Histidine [extracellular space] <=> L-Histidine [periplasm]. L-histidine transport via diffusion (extracellular to periplasm), no gene assigned.
- H+ [extracellular space] <=> H+ [periplasm]. Proton transport via diffusion (extracellular to periplasm), encoded by WP_083981190.1.
- Hypoxanthine [extracellular space] <=> Hypoxanthine [periplasm]. Hypoxanthine transport via diffusion (extracellular to periplasm), encoded by WP_083981190.1.
- L-Isoleucine [extracellular space] <=> L-Isoleucine [periplasm]. L-isoleucine transport via diffusion (extracellular to periplasm), encoded by WP_083981190.1.
- IMP [extracellular space] <=> IMP [periplasm]. IMP transport via diffusion (extracellular to periplasm), no gene assigned.
- Isethionic acid [extracellular space] <=> Isethionic acid [periplasm]. Isethionate transport via diffusion (extracellular to periplasm), encoded by WP_083981190.1.
- Potassium [extracellular space] <=> Potassium [periplasm]. Potassium transport via diffusion (extracellular to periplasm), encoded by WP_083981190.1.
- L-Leucine [extracellular space] <=> L-Leucine [periplasm]. L-leucine transport via diffusion (extracellular to periplasm), encoded by WP_083981190.1.
- L-Lysine [extracellular space] <=> L-Lysine [periplasm]. L-lysine transport via diffusion (extracellular to periplasm), encoded by WP_083981190.1.
- Methanol [extracellular space] <=> Methanol [periplasm]. Methanol transport via diffusion (extracellular to periplasm), encoded by WP_083981190.1.
- Magnesium [extracellular space] <=> Magnesium [periplasm]. Magnesium (Mg+2) transport via diffusion (extracellular to periplasm), encoded by WP_083981190.1.
- Mn2+ [extracellular space] <=> Mn2+ [periplasm]. Manganese (Mn+2) transport via diffusion (extracellular to periplasm), encoded by WP_083981190.1.
- Methanesulfonate [extracellular space] <=> Methanesulfonate [periplasm]. Methanesulfonate transport via diffusion (extracellular to periplasm), encoded by WP_083981190.1.
- Sodium [extracellular space] <=> Sodium [periplasm]. Sodium transport via diffusion (extracellular to periplasm), encoded by WP_083981190.1.
- Ammonium [extracellular space] <=> Ammonium [periplasm]. Ammonia transport via diffusion (extracellular to periplasm), encoded by WP_083981190.1 (can also be spontaneous).
- Nickel [extracellular space] <=> Nickel [periplasm]. Nickel transport via diffusion (extracellular to periplasm), encoded by WP_083981190.1.
- Nitrite [extracellular space] <=> Nitrite [periplasm]. Nitrite transport via diffusion (extracellular to periplasm), encoded by WP_083981190.1.
- Nitrate [extracellular space] <=> Nitrate [periplasm]. Nitrate transport via diffusion (extracellular to periplasm), encoded by WP_083981190.1.
- Octanoate (n-C8:0) [extracellular space] <=> Octanoate (n-C8:0) [periplasm]. Octanoate transport via diffusion (extracellular to periplasm), no gene assigned.
- Phosphate [extracellular space] <=> Phosphate [periplasm]. Phosphate transport via diffusion (extracellular to periplasm), encoded by WP_083981190.1.
- Propionate (n-C3:0) [extracellular space] <=> Propionate (n-C3:0) [periplasm]. Propionate transport via diffusion, encoded by WP_083981190.1.
- Phosphonate [extracellular space] <=> Phosphonate [periplasm]. Phosphonate transport via diffusion (extracellular to periplasm), no gene assigned.
- L-Prolinylglycine [extracellular space] <=> L-Prolinylglycine [periplasm]. L-Prolinylglycine transport via diffusion (extracellular to periplasm), no gene assigned.
- Putrescine [extracellular space] <=> Putrescine [periplasm]. Putrescine transport via diffusion (extracellular to periplasm), no gene assigned.
- Pyruvate [extracellular space] <=> Pyruvate [periplasm]. Pyruvate transport via diffusion (extracellular to periplasm), encoded by WP_083981190.1.
- Raffinose [extracellular space] <=> Raffinose [periplasm]. Raffinose transport transport via diffusion extracellular to periplasm, encoded by WP_067885780.1.
- D-Ribose [extracellular space] <=> D-Ribose [periplasm]. Ribose transport via diffusion (extracellular to periplasm), no gene assigned.
- Shikimate [extracellular space] <=> Shikimate [periplasm]. Shikimate transport via diffusion (extracellular to periplasm), no gene assigned.
- Sulfate [extracellular space] <=> Sulfate [periplasm]. Sulfate transport via diffusion (extracellular to periplasm), encoded by WP_083981190.1.
- Sulfoacetate [extracellular space] <=> Sulfoacetate [periplasm]. Sulfoaceate transport via diffusion (extracellular to periplasm), encoded by WP_083981190.1.
- D-tartrate [extracellular space] <=> D-tartrate [periplasm]. D-tartrate transport via diffusion (extracellular to periplasm), no gene assigned.
- Taurine [extracellular space] <=> Taurine [periplasm]. Taurine transport via diffusion (extracellular to periplasm), encoded by WP_083981190.1.
- Thymidine [extracellular space] <=> Thymidine [periplasm]. Thymidine transport via diffusion (extracellular to periplasm), no gene assigned.
- UMP [extracellular space] <=> UMP [periplasm]. UMP transport via diffusion (extracellular to periplasm), no gene assigned.
- Uracil [extracellular space] <=> Uracil [periplasm]. Uracil transport via diffusion (extracellular to periplasm), no gene assigned.
- Urea [extracellular space] <=> Urea [periplasm]. Urea transport via diffusion (extracellular to periplasm), encoded by WP_067893243.1.
- L-Valine [extracellular space] <=> L-Valine [periplasm]. L-valine transport via diffusion (extracellular to periplasm), encoded by WP_083981190.1.
- Xanthosine 5'-phosphate [extracellular space] <=> Xanthosine 5'-phosphate [periplasm]. XMP transport via diffusion (extracellular to periplasm), no gene assigned.
- Xanthosine [extracellular space] <=> Xanthosine [periplasm]. Xanthosine transport via diffusion (extracellular to periplasm), no gene assigned.
- L-Xylulose [extracellular space] <=> L-Xylulose [periplasm]. L-xylulose transport via diffusion (extracellular to periplasm), no gene assigned.
- Zinc [extracellular space] <=> Zinc [periplasm]. Zinc (Zn+2) transport via diffusion (extracellular to periplasm), encoded by WP_083981190.1.

Genes: WP_067885780.1, WP_083981190.1, WP_067893243.1